EMBL GEMs Aquaspirillum serpens DSM 68: Nitrogen metabolism
Organism: Aquaspirillum serpens DSM 68
6 reactions and 3 genes.
The model file names no subsystems; reactions are grouped by the subsystem or pathway that their identifiers have in BiGG, VMH, KEGG or MetaCyc, so a group may be only a fragment of its pathway.

1. Allantoinase, EC 3.5.2.5
   Allantoin + H2O → Allantoate + H+  (cytosol)
   Genes: WP_022654380.1

2. GLYCL 2, EC 2.1.2.10
   CO2 + 5,10-Methylenetetrahydrofolate + NADH + Ammonium → Glycine + NAD+ + 5,6,7,8-Tetrahydrofolate  (cytosol)
   Genes: WP_022652733.1

3. Nitric oxide dioxygenase, EC 1.14.12.17
   NADH + 2 Nitric oxide + 2 O2 → H+ + NAD+ + 2 Nitrate  (cytosol)
   Genes: WP_022653816.1

4. Nitrate reductase (Cytochrome c) periplasmic
   4 H+ [cytosol] + Nitrate [cytosol] + 2 Ferrocytochrome C [cytosol] → H2O [cytosol] + Nitrite [cytosol] + 2 H+ [periplasm] + 2 Ferricytochrome c [cytosol]

5. Nitric oxide dioxygenase, EC 1.14.12.17
   NADPH + 2 Nitric oxide + 2 O2 → H+ + NADP+ + 2 Nitrate  (cytosol)
   Genes: WP_022653816.1

6. Ureidoglycolate hydrolase, EC 3.5.3.19
   2 H+ + H2O + (-)-Ureidoglycolate → CO2 + Glyoxylate + 2 Ammonium  (cytosol)